Molybdopterin biosynthesis in Mesorhizobium tianshanense

Class: Cofactor biosynthesis. Proteins placed by automatic annotation (unreviewed entries).

Member: molybdopterin synthase (EC 2.8.1.12). Genes: IQ26_04435 (A0A562NHU2)
  2 [molybdopterin-synthase sulfur-carrier protein]-C-terminal-Gly-aminoethanethioate + cyclic pyranopterin phosphate + H2O = molybdopterin + 2 [molybdopterin-synthase sulfur-carrier protein]-C-terminal Gly-Gly + 2 H(+) [RHEA:26333]
Member: molybdopterin molybdotransferase (EC 2.10.1.1). Genes: IQ26_00526 (A0A562PE51)
  adenylyl-molybdopterin + molybdate = Mo-molybdopterin + AMP + H(+) [RHEA:35047]
Member: GTP 3',8-cyclase (EC 4.1.99.22). Genes: moaA (IQ26_01934, A0A562P521)
  GTP + AH2 + S-adenosyl-L-methionine = (8S)-3',8-cyclo-7,8-dihydroguanosine 5'-triphosphate + 5'-deoxyadenosine + L-methionine + A + H(+) [RHEA:49576]
Member: cyclic pyranopterin monophosphate synthase (EC 4.6.1.17). Genes: moaC (IQ26_00527, A0A562PEI8)
  (8S)-3',8-cyclo-7,8-dihydroguanosine 5'-triphosphate = cyclic pyranopterin phosphate + diphosphate [RHEA:49580]
Other members. Genes: IQ26_01823 (A0A562P5I6)
